7-cyano-7-deazaguanine biosynthesis in [Bacillus] enclensis

Class: Purine metabolism. Proteins placed by automatic annotation (unreviewed entries).

Member: 6-carboxytetrahydropterin synthase (EC 4.1.2.50). Genes: GA0061094_1951 (A0A1C4B7J4)
  7,8-dihydroneopterin 3'-triphosphate + H2O = 6-carboxy-5,6,7,8-tetrahydropterin + triphosphate + acetaldehyde + 2 H(+) [RHEA:27966]
Member: 7-carboxy-7-deazaguanine synthase (EC 4.3.99.3). Genes: queE (GA0061094_1952, A0A0V8HI46)
  6-carboxy-5,6,7,8-tetrahydropterin + H(+) = 7-carboxy-7-carbaguanine + NH4(+) [RHEA:27974]
Member: 7-cyano-7-deazaguanine synthase (EC 6.3.4.20). Genes: queC (GA0061094_1950, A0A0V8HIT2)
  7-carboxy-7-carbaguanine + NH4(+) + 2 ATP = 7-cyano-7-carbaguanine + 2 AMP + 2 diphosphate + 2 H(+) [RHEA:27982]
